7,8-dihydroneopterin triphosphate biosynthesis in Listeria grayi DSM 20601

Class: Cofactor biosynthesis. Proteins placed by automatic annotation (unreviewed entries).

Sub-pathway: 7,8-dihydroneopterin triphosphate from GTP
Step 1 of 1: GTP cyclohydrolase I (EC 3.5.4.16). Genes: folE (HMPREF0556_11090, D7UXX9)
  GTP + H2O = 7,8-dihydroneopterin 3'-triphosphate + formate + H(+) [RHEA:17473]
